Ifng
Organism: Mus musculus (translated from human by orthology)
Modification: phosphorylation
Evidence: text mining, prediction, high-throughput screens or automatic expansion of pathway diagrams; not curated as such by hand; the effect may be indirect
Protein name: Interferon gamma

Proteins and sites reported downstream:
Atm: Ser1987 [BEL-Large-Corpus; PMID 19071156]
Chek1: Ser345 [Sparser; PMID 35021095]
Eif4b: Ser422 [REACH; PMID 25423127]
Eif4e: Ser209 [REACH; PMID 21149447]
Eprs1: Ser999 [REACH, Sparser; PMID 27595231, 27729295]
Gria1: Ser863 [REACH; PMID 18198214, 25407263]
Jak2: Tyr1007 [REACH; PMID 23840250, 33731692]; Tyr1008 [REACH; PMID 33731692]
Pak1: Thr423 [REACH, Sparser; PMID 26036343]
Pparg: Ser82 [Sparser; PMID 32274896]; Ser112 [Sparser; PMID 32274896]
Raf1: Ser259 [REACH; PMID 23143065]
Rb1: Ser788 [REACH; PMID 27862183]
Rela: Ser534 [REACH; PMID 27271011]; Ser538 [REACH; PMID 27271011]
Rps6: Ser235 [REACH; PMID 15051500]; Ser236 [REACH; PMID 15051500]
Rptor: Ser792 [REACH; PMID 19295495]
Stat1: Tyr701 [NCI-PID, REACH, RLIMS-P, Sparser; PMID 10707961, 11897494, 14517275, 14978237, 17986321, 17997851, 18566411, 18950705, 19041714, 19846878, 20087684, 20171739, 21429244, 22162832, 22178447, 22425562, 23285134, 23657944, 23840250, 24366643, 24777831, 25753288, 25950470, 26113305, 26467650, 26901336, 26934444, 27378243, 27570112, 28143527, 28430601, 28445952, 29751820, 29796172, 29925830, 31201357, 31678681, 31861612, 32290500, 33644712, 33731692, 9454765, 9649436]; Ser727 [BEL-Large-Corpus, REACH, RLIMS-P, Sparser; PMID 10645003, 10707961, 11960596, 11972023, 12725866, 15051500, 17947699, 18566411, 20087684, 22162832, 22823229, 23013371, 23352233, 23562842, 23840250, 24366643, 24443556, 24608040, 24777831, 25753288, 25950470, 26113305, 26677135, 27378243, 29662014, 29751820, 31202985, 31495563, 31678681, 31717492, 9649436]
Stat3: Tyr704 [REACH, RLIMS-P, Sparser; PMID 10707961, 18950705, 22671596, 25584415, 28264935, 33174001]; Tyr705 [REACH, RLIMS-P, Sparser; PMID 10707961, 18950705, 22671596, 25584415, 28264935, 33174001]; Ser727 [RLIMS-P; PMID 11960596]
Stat5a: Tyr694 [NCI-PID; PMID 9454765]
Tp53: Ser18 [BEL-Large-Corpus; PMID 19071156]
Trp53: Ser18 [BEL-Large-Corpus; PMID 19071156]